Path2Models BMID000000141841: Pyrimidine metabolism
Organism: Burkholderia thailandensis (strain E264 / ATCC 700388 / DSM 13276 / CIP 106301)
65 reactions and 77 genes.
The model assigns no subsystems; reactions are grouped by the KEGG pathway of their KEGG reaction, so a group may be only a fragment of its pathway. Arrows are two-way because the pipeline did not curate directions.

- UDP + ADP <-> ATP + UMP(2-) in the intracellular. ATP:UMP phosphotransferase (EC 2.7.4.14, 2.7.4.22, 2.7.4.25, 2.7.4.4), encoded by pyrH or cmK or MetaCyc_GJMY_2030_MONOMER or MetaCyc_GJMY_1637_MONOMER.
- uracil + 5-phosphoribosyl diphosphate <-> diphosphate(3-) + UMP(2-) in the intracellular. UMP:diphosphate phospho-alpha-D-ribosyltransferase (EC 2.4.2.9), encoded by upp or pyrR or MetaCyc_GJMY_1016_MONOMER or MetaCyc_GJMY_1464_MONOMER.
- orotate + 5-phosphoribosyl diphosphate <-> diphosphate(3-) + orotidine 5'-phosphate(3-) in the intracellular. Orotidine-5'-phosphate:diphosphate phospho-alpha-D-ribosyl-transferase (EC 2.4.2.10), encoded by BTH_RS28035 or MetaCyc_GJMY_3111_MONOMER.
- H(+) + orotidine 5'-phosphate(3-) <-> CO(2) + UMP(2-) in the intracellular. orotidine-5'-phosphate carboxy-lyase (UMP-forming) (EC 4.1.1.23), encoded by pyrF or MetaCyc_GJMY_1184_MONOMER.
- 2 H(+) + H2O + N-carbamoyl-beta-alaninate <-> CO(2) + beta-alanine zwitterion + NH4(+) in the intracellular. N-Carbamoyl-beta-alanine amidohydrolase (EC 3.5.1.6), encoded by BTH_RS05960.
- 2 H(+) + 3-ureido-isobutyrate + H2O <-> CO(2) + NH4(+) + 3-aminoisobutyric acid in the intracellular. 3-Ureidoisobutyrate amidohydrolase (EC 3.5.1.6), encoded by BTH_RS05960.
- H(+) + H2O + CTP(3-) <-> UTP (3-) + NH4(+) in the intracellular. CTP aminohydrolase (EC 3.5.4.13), encoded by dcd.
- 2 H(+) + CTP(3-) + ADP + phosphate <-> UTP (3-) + NH4(+) + ATP in the intracellular. UTP:ammonia ligase (ADP-forming) (EC 6.3.4.2), encoded by BTH_RS21885.
- H(+) + H2O + cytidine <-> NH4(+) + uridine in the intracellular. Cytidine aminohydrolase (EC 3.5.4.5), encoded by BTH_RS02145 or MetaCyc_GJMY_2063_MONOMER or MetaCyc_GJMY_3757_MONOMER.
- H(+) + H2O + cytosine <-> NH4(+) + uracil in the intracellular. Cytosine aminohydrolase (EC 3.5.4.1), encoded by codA or MetaCyc_GJMY_4982_MONOMER.
- H(+) + H2O + dCTP(3-) <-> NH4(+) + dUTP(3-) in the intracellular. dCTP aminohydrolase (EC 3.5.4.13, 3.5.4.14), encoded by dcd or MetaCyc_GJMY_860_MONOMER.
- thioredoxin disulfide + H2O + dUTP(3-) <-> UTP (3-) + thioredoxin in the intracellular. 2'-Deoxyuridine 5'-triphosphate:oxydized-thioredoxin 2'-oxidoreductase (EC 1.17.4.2), encoded by BTH_RS21435.
- thioredoxin + UDP <-> thioredoxin disulfide + H2O + dUDP in the intracellular. 2'-Deoxyuridine 5'-diphosphate:oxidized-thioredoxin 2'-oxidoreductase (EC 1.17.4.1), encoded by BTH_RS18095 or BTH_RS18100 or BTH_RS09905 or BTH_RS11875 or MetaCyc_GJMY_1153_MONOMER or MetaCyc_GJMY_1154_MONOMER.
- H(+) + ATP + dUDP <-> dUTP(3-) + ADP in the intracellular. ATP:dUDP phosphotransferase (EC 2.7.4.6), encoded by ndk.
- H2O + dUTP(3-) <-> H(+) + diphosphate(3-) + dUMP in the intracellular. dUTP nucleotidohydrolase (EC 3.6.1.19, 3.6.1.23), encoded by dut or rdgB or MetaCyc_GJMY_767_MONOMER.
- dUDP + ADP <-> dUMP + ATP in the intracellular. ATP:dUMP phosphotransferase (EC 2.7.4.14, 2.7.4.22, 2.7.4.25, 2.7.4.4, 2.7.4.9, 2.7.4.-), encoded by tmk.
- (6R)-5,10-methylenetetrahydrofolate + dUMP <-> dTMP + dihydrofolate(2-) in the intracellular. 5,10-Methylenetetrahydrofolate:dUMP C-methyltransferase (EC 2.1.1.45), encoded by BTH_RS20770 or BTH_RS06670 or MetaCyc_GJMY_1680_MONOMER.
- dTDP + ADP <-> dTMP + ATP in the intracellular. ATP:dTMP phosphotransferase (EC 2.7.4.12, 2.7.4.9), encoded by tmk or MetaCyc_GJMY_2155_MONOMER.
- H2O + dTMP <-> thymidine + phosphate in the intracellular. Thymidylate 5'-phosphohydrolase (EC 3.1.3.35, 3.1.3.5), encoded by surE.
- thymidine + phosphate <-> thymine + 2-deoxy-alpha-D-ribose 1-phosphate(2-) in the intracellular. thymidine:phosphate deoxy-alpha-D-ribosyltransferase (EC 2.4.2.2, 2.4.2.4), encoded by deoA or MetaCyc_GJMY_3756_MONOMER.
- 2'-deoxyuridine + phosphate <-> uracil + 2-deoxy-alpha-D-ribose 1-phosphate(2-) in the intracellular. deoxyuridine:orthophosphate 2-deoxy-D-ribosyltransferase (EC 2.4.2.1, 2.4.2.2, 2.4.2.23, 2.4.2.4), encoded by deoA.
- H(+) + (Z)-3-ureidoacrylate peracid + flavin mononucleotide <-> uracil + FMNH2 + dioxygen in the intracellular. uracil,FMNH2:oxygen oxidoreductase (uracil hydroxylating, ring-opening) (EC 1.14.99.46), no gene assigned.
- uridine + phosphate <-> uracil + alpha-D-ribose 1-phosphate(2-) in the intracellular. Uridine:phosphate alpha-D-ribosyltransferase (EC 2.4.2.2, 2.4.2.3), no gene assigned.
- H(+) + H2O + 5-methylcytosine <-> NH4(+) + thymine in the intracellular. 5-Methylcytosine aminohydrolase (EC 3.5.4.1), encoded by codA.
- H(+) + H2O + 2'-deoxycytidine <-> NH4(+) + 2'-deoxyuridine in the intracellular. Deoxycytidine aminohydrolase (EC 3.5.4.14, 3.5.4.5), encoded by BTH_RS02145.
- H(+) + H2O + (Z)-3-aminoacrylate <-> NH4(+) + 3-oxopropanoate in the intracellular. R09983 (EC 3.5.1.-), no gene assigned.
- H(+) + 3-oxopropanoate + NADPH <-> NADP(+) + 3-hydroxypropanoate in the intracellular. 3-hydroxypropionate:NADP+ oxidoreductase (EC 1.1.1.-, 1.1.1.298), encoded by BTH_RS19215 or BTH_RS07710 or MetaCyc_GJMY_1378_MONOMER.
- H(+) + thioredoxin disulfide + NADPH <-> thioredoxin + NADP(+) in the intracellular. NADPH:oxidized-thioredoxin oxidoreductase (EC 1.6.4.5, 1.8.1.9), encoded by trxB or BTH_RS07565 or MetaCyc_GJMY_1560_MONOMER.
- thioredoxin + CTP(3-) <-> thioredoxin disulfide + H2O + dCTP(3-) in the intracellular. 2'-Deoxyuridine 5'-triphosphate:oxydized-thioredoxin 2'-oxidoreductase (EC 1.17.4.2), encoded by BTH_RS21435.
- H(+) + ATP + dCDP <-> dCTP(3-) + ADP in the intracellular. ATP:dCDP phosphotransferase (EC 2.7.4.6), encoded by ndk or MetaCyc_GJMY_2232_MONOMER.
- diphosphate(3-) + DNA <-> dCTP(3-) + DNA in the intracellular. Deoxycytidine triphosphate:DNA deoxynucleotidyltransferase (DNA-directed) (EC 2.7.7.7), encoded by BTH_RS16400 or dnaE or holA or BTH_RS20345 or BTH_RS23200 or BTH_RS23510 or dnaQ or dnaN or polA.
- diphosphate(3-) + DNA <-> dTTP(3-) + DNA in the intracellular. deoxythymidine triphosphate:DNA deoxynucleotidyltransferase (DNA-directed) (EC 2.7.7.7), encoded by BTH_RS16400 or dnaE or holA or BTH_RS20345 or BTH_RS23200 or BTH_RS23510 or dnaQ or dnaN or polA.
- H(+) + dTDP + ATP <-> dTTP(3-) + ADP in the intracellular. ATP:dTDP phosphotransferase (EC 2.7.4.6), encoded by ndk or MetaCyc_GJMY_2232_MONOMER.
- thioredoxin + CDP <-> thioredoxin disulfide + H2O + dCDP in the intracellular. 2'-Deoxycytidine diphosphate:oxidized-thioredoxin 2'-oxidoreductase (EC 1.17.4.1), encoded by BTH_RS18095 or BTH_RS18100 or BTH_RS09905 or BTH_RS11875.
- dCDP + ADP <-> dCMP(2-) + ATP in the intracellular. ATP:dCMP phosphotransferase (EC 2.7.4.14, 2.7.4.25, 2.7.4.-), encoded by cmK or MetaCyc_GJMY_1637_MONOMER.
- H2O + dCMP(2-) <-> 2'-deoxycytidine + phosphate in the intracellular. 2'-Deoxycytidine 5'-monophosphate phosphohydrolase (EC 3.1.3.-, 3.1.3.5), encoded by surE.
- H2O + dCDP <-> H(+) + dCMP(2-) + phosphate in the intracellular. dCDP nucleotidohydrolase (EC 3.6.1.12, 3.6.1.15, 3.6.1.19, 3.6.1.6, 3.6.1.9), encoded by cmK.
- H(+) + H2O + dCMP(2-) <-> NH4(+) + dUMP in the intracellular. dCMP aminohydrolase (EC 3.5.4.12, 3.5.4.14), encoded by MetaCyc_GJMY_2063_MONOMER.
- H(+) + dTMP + ADP <-> ATP + thymidine in the intracellular. ATP:thymidine 5'-phosphotransferase (EC 2.7.1.21), no gene assigned.
- diphosphate(3-) + A 3'-phosphopolynucleotide <-> UTP (3-) + A 3'-phosphopolynucleotide in the intracellular. UTP:RNA uridylyltransferase (EC 2.7.7.48, 2.7.7.52, 2.7.7.6), encoded by rpoZ or BTH_RS27695 or rpoC or rpoB.
- UDP + A 3'-phosphopolynucleotide <-> A 3'-phosphopolynucleotide + phosphate in the intracellular. polyribonucleotide:phosphate uridylyltransferase (EC 2.7.7.8), encoded by pnp.
- A 3'-phosphopolynucleotide + CTP(3-) <-> diphosphate(3-) + A 3'-phosphopolynucleotide in the intracellular. CTP:RNA cytidylyltransferase (DNA-directed) (EC 2.7.7.48, 2.7.7.6), encoded by rpoZ or BTH_RS27695 or rpoC or rpoB.
- CDP + A 3'-phosphopolynucleotide <-> A 3'-phosphopolynucleotide + phosphate in the intracellular. polyribonucleotide:phosphate cytidylyltransferase (EC 2.7.7.8), encoded by pnp.
- H(+) + diphosphate(3-) + UMP(2-) <-> UTP (3-) + H2O in the intracellular. Uridine triphosphate pyrophosphohydrolase (EC 3.1.3.31, 3.1.4.1, 3.6.1.19, 3.6.1.23, 3.6.1.8, 3.6.1.9), encoded by rdgB.
- H(+) + UDP + ATP <-> UTP (3-) + ADP in the intracellular. ATP:UDP phosphotransferase (EC 2.7.4.6), encoded by ndk or MetaCyc_GJMY_2232_MONOMER.
- 2 H(+) + CTP(3-) + ADP + L-glutamate + phosphate <-> UTP (3-) + H2O + ATP + L-glutamine zwitterion in the intracellular. UTP:L-glutamine amido-ligase (ADP-forming) (EC 6.3.4.2), encoded by BTH_RS21885 or MetaCyc_GJMY_1893_MONOMER.
- H2O + 2 ATP + L-glutamine zwitterion + bicarbonate <-> 2 H(+) + carbamoyl phosphate(2-) + 2 ADP + L-glutamate + phosphate in the intracellular. hydrogen-carbonate:L-glutamine amido-ligase (ADP-forming, carbamate-phosphorylating) (EC 6.3.5.5), encoded by carB or carA or MetaCyc_GJMY_2782_MONOMER or MetaCyc_GJMY_2784_MONOMER.
- H(+) + N-carbamoyl-L-aspartate(2-) + phosphate <-> carbamoyl phosphate(2-) + L-aspartate(1-) in the intracellular. carbamoyl-phosphate:L-aspartate carbamoyltransferase (EC 2.1.3.2), encoded by BTH_RS19675 or BTH_RS06170 or MetaCyc_GJMY_1465_MONOMER or MetaCyc_GJMY_4547_MONOMER.
- H2O + UMP(2-) <-> uridine + phosphate in the intracellular. Uridine 5'-monophosphate phosphohydrolase (EC 3.1.3.1, 3.1.3.2, 3.1.3.25, 3.1.3.31, 3.1.3.5, 3.1.4.16), encoded by surE.
- H(+) + ADP + UMP(2-) <-> uridine + ATP in the intracellular. ATP:uridine 5'-phosphotransferase (EC 2.7.1.48), no gene assigned.
- H(+) + uridine + GTP <-> H(+) + GDP(2-) + UMP(2-) in the intracellular. GTP:uridine 5'-phosphotransferase (EC 2.7.1.48), no gene assigned.
- H(+) + cytidine + GTP <-> H(+) + GDP(2-) + CMP in the intracellular. GTP:cytidine 5'-phosphotransferase (EC 2.7.1.-, 2.7.1.48), no gene assigned.
- orotate + succinate(2-) <-> (S)-dihydroorotate + fumarate(2-) in the intracellular. (S)-dihydroorotate:fumarate oxidoreductase (EC 1.3.98.1), encoded by BTH_RS25010 or MetaCyc_GJMY_2513_MONOMER.
- H2O + (S)-dihydroorotate <-> H(+) + N-carbamoyl-L-aspartate(2-) in the intracellular. (S)-dihydroorotate amidohydrolase (EC 3.5.2.3), encoded by pyrC or BTH_RS19680 or MetaCyc_GJMY_1230_MONOMER or MetaCyc_GJMY_1466_MONOMER.
- orotate + a quinol <-> a quinone + (S)-dihydroorotate in the intracellular. (S)-dihydroorotate:quinone oxidoreductase (EC 1.3.5.2), encoded by BTH_RS25010.
- H(+) + NADH(2-) + orotate <-> (S)-dihydroorotate + NAD(+) in the intracellular. (S)-dihydroorotate:NAD+ oxidoreductase (EC 1.3.1.14, 1.3.3.2, 1.3.99.11), encoded by BTH_RS25010 or MetaCyc_GJMY_2513_MONOMER.
- H2O + (Z)-3-ureidoacrylate + NAD(+) <-> NADH(2-) + (Z)-3-ureidoacrylate peracid in the intracellular. R09981, no gene assigned.
- H2O + (Z)-3-ureidoacrylate peracid <-> H(+) + (Z)-3-aminoperacrylic acid + carbamate in the intracellular. (Z)-3-ureidoacrylate-peracid amidohydrolase (EC 3.5.1.-, 3.5.1.110), no gene assigned.
- H2O + CMP <-> cytidine + phosphate in the intracellular. Cytidine-5'-monophosphate phosphohydrolase (EC 3.1.3.1, 3.1.3.2, 3.1.3.5), encoded by surE.
- H(+) + CMP + ADP <-> ATP + cytidine in the intracellular. ATP:cytidine 5'-phosphotransferase (EC 2.7.1.-, 2.7.1.48, 2.7.1.76), no gene assigned.
- H2O + 2',3'-cyclic UMP <-> H(+) + 3'-UMP in the intracellular. 2',3'-Cyclic UMP 3'-nucleotidohydrolase (EC 3.1.4.16), encoded by BTH_RS14080.
- H2O + 2',3'-cyclic CMP <-> H(+) + 3'-CMP in the intracellular. 2',3'-Cyclic CMP 3'-nucleotidohydrolase (EC 3.1.4.16), encoded by BTH_RS14080.
- H(+) + CDP + ATP <-> CTP(3-) + ADP in the intracellular. ATP:CDP phosphotransferase (EC 2.7.4.3, 2.7.4.6), encoded by ndk or MetaCyc_GJMY_2232_MONOMER.
- H2O + CTP(3-) <-> H(+) + CDP + phosphate in the intracellular. CTP phosphohydrolase (EC 3.1.3.2, 3.1.3.8, 3.1.4.16, 3.1.4.37, 3.6.1.15, 3.6.1.28, 3.6.1.3, 3.6.1.5, 3.6.1.6, 3.6.1.9, 3.6.3.44, 3.6.4.1, 3.6.4.12, 3.6.4.13, 3.6.4.2, 3.6.4.8, 3.6.4.9), no gene assigned.
- CDP + ADP <-> ATP + CMP in the intracellular. ATP:CMP phosphotransferase (EC 2.7.4.14, 2.7.4.25, 2.7.4.3), encoded by cmK or MetaCyc_GJMY_1637_MONOMER.

Genes: BTH_RS18095, BTH_RS18100, BTH_RS09905, BTH_RS11875, MetaCyc_GJMY_1153_MONOMER, MetaCyc_GJMY_1154_MONOMER, pyrH, cmK, MetaCyc_GJMY_2030_MONOMER, MetaCyc_GJMY_1637_MONOMER, carB, carA, MetaCyc_GJMY_2782_MONOMER, MetaCyc_GJMY_2784_MONOMER, BTH_RS19675, BTH_RS06170, MetaCyc_GJMY_1465_MONOMER, MetaCyc_GJMY_4547_MONOMER, pyrC, BTH_RS19680, MetaCyc_GJMY_1230_MONOMER, MetaCyc_GJMY_1466_MONOMER, BTH_RS25010, MetaCyc_GJMY_2513_MONOMER, BTH_RS28035, MetaCyc_GJMY_3111_MONOMER, pnp, rpoZ, BTH_RS27695, rpoC, rpoB, ndk, MetaCyc_GJMY_2232_MONOMER, dcd, BTH_RS21885, MetaCyc_GJMY_1893_MONOMER, upp, pyrR, MetaCyc_GJMY_1016_MONOMER, MetaCyc_GJMY_1464_MONOMER, surE, BTH_RS05960, BTH_RS02145, MetaCyc_GJMY_2063_MONOMER, MetaCyc_GJMY_3757_MONOMER, codA, MetaCyc_GJMY_4982_MONOMER, trxB, BTH_RS07565, MetaCyc_GJMY_1560_MONOMER, BTH_RS21435, MetaCyc_GJMY_860_MONOMER, BTH_RS16400, dnaE, holA, BTH_RS20345, BTH_RS23200, BTH_RS23510, dnaQ, dnaN, polA, dut, rdgB, MetaCyc_GJMY_767_MONOMER, tmk, deoA, BTH_RS20770, BTH_RS06670, MetaCyc_GJMY_1680_MONOMER, MetaCyc_GJMY_2155_MONOMER, MetaCyc_GJMY_3756_MONOMER, pyrF, MetaCyc_GJMY_1184_MONOMER, BTH_RS14080, BTH_RS19215, BTH_RS07710, MetaCyc_GJMY_1378_MONOMER